Organism: Cardamine hirsuta
Source: MapMan bin assignment (PLAZA 5.0)

Genes assigned to this bin (1):
- CARHR282640

MapMan bin: Cellular respiration > oxidative phosphorylation > cytochrome c > CCM cytochrome c maturation system (system I) > CcmABC complex > integral membrane component CcmB
Identifier: 2.4.4.2.1.2
Parent bin: Cellular respiration > oxidative phosphorylation > cytochrome c > CCM cytochrome c maturation system (system I) > CcmABC complex
